Nitrate reduction (assimilation) in Gaeumannomyces tritici R3-111a-1

Class: Nitrogen metabolism. Proteins placed by automatic annotation (unreviewed entries).

Member: nitrite reductase [NAD(P)H] (EC 1.7.1.4); nitrite reductase (NADH) (EC 1.7.1.15). Genes: 20340784 (J3NGD5)
  NH4(+) + 3 NAD(+) + 2 H2O = nitrite + 3 NADH + 5 H(+) [RHEA:24628]
  NH4(+) + 3 NADP(+) + 2 H2O = nitrite + 3 NADPH + 5 H(+) [RHEA:24632]
